L-phenylalanine biosynthesis in Enterococcus pallens ATCC BAA-351

Class: Amino-acid biosynthesis. Proteins placed by automatic annotation (unreviewed entries).

Sub-pathway: phenylpyruvate from prephenate
Step 1 of 1: prephenate dehydratase (EC 4.2.1.51). Genes: pheA (UAU_04075, R2SBL7)
  prephenate + H(+) = 3-phenylpyruvate + CO2 + H2O [RHEA:21648]
